One subsystem of AGORA2 Klebsiella pneumoniae ERR2221121, a genome-scale metabolic model of Klebsiella pneumoniae ERR2221121, version 2.01: 10 reactions and 9 genes.
Reactions are grouped by the subsystem they have in other AGORA2 strains.

1. 4-amino-5-hydroxymethyl-2-methylpyrimidine synthetase
   5-amino-1-(5-phospho-D-ribosyl)imidazole + H2O => 4-Amino-5-hydroxymethyl-2-methylpyrimidine + glycolaldehyde + 0.5 O2 + phosphate  (cytoplasm)
   Genes: ERR2221121.contigs.RAST.CDS.473

2. hydroxymethylpyrimidine kinase (ATP), EC 2.7.1.49
   4-Amino-5-hydroxymethyl-2-methylpyrimidine + ATP => 4-Amino-2-methyl-5-phosphomethylpyrimidine + ADP + H+  (cytoplasm)
   Genes: ERR2221121.contigs.RAST.CDS.5167

3. phosphomethylpyrimidine kinase, EC 2.7.4.7
   4-Amino-2-methyl-5-phosphomethylpyrimidine + ATP => 2-Methyl-4-amino-5-hydroxymethylpyrimidine diphosphate + ADP  (cytoplasm)
   Genes: ERR2221121.contigs.RAST.CDS.5167

4. thiamine-phosphate diphosphorylase, EC 2.5.1.3
   2-Methyl-4-amino-5-hydroxymethylpyrimidine diphosphate + 4-Methyl-5-(2-phosphoethyl)-thiazole + H+ => Diphosphate + Thiamin monophosphate  (cytoplasm)
   Genes: ERR2221121.contigs.RAST.CDS.472

5. thiamine-phosphate kinase, EC 2.7.4.16
   ATP + Thiamin monophosphate => ADP + Thiamine diphosphate  (cytoplasm)
   Genes: ERR2221121.contigs.RAST.CDS.2440

6. 4-amino-2-methyl-5-phosphomethylpyrimidine synthetase
   5-amino-1-(5-phospho-D-ribosyl)imidazole + H2O + NAD+ => 4-Amino-2-methyl-5-phosphomethylpyrimidine + 2 Formate + 3 H+ + NADH  (cytoplasm)

7. hydroxyethylthiazole kinase, EC 2.7.1.50
   4-Methyl-5-(2-hydroxyethyl)-thiazole + ATP => 4-Methyl-5-(2-phosphoethyl)-thiazole + ADP + H+  (cytoplasm)
   Genes: ERR2221121.contigs.RAST.CDS.5168

8. sarcosine:oxygen oxidoreductase (deaminating)
   H2O + O2 + Sarcosine => glyoxylate + Hydrogen peroxide + methylammonium  (cytoplasm)

9. thiazole phosphate synthesis
   ATP + L-cysteine + 1-deoxy-D-xylulose 5-phosphate + L-tyrosine => 4-Hydroxy-benzyl alcohol + 4-Methyl-5-(2-phosphoethyl)-thiazole + L-alanine + AMP + CO2 + H2O + H+ + Diphosphate  (cytoplasm)
   Genes: unknown genes and ERR2221121.contigs.RAST.CDS.469 and ERR2221121.contigs.RAST.CDS.471 and ERR2221121.contigs.RAST.CDS.470

10. thiamine kinase, EC 2.7.1.89
   ATP + Thiamin => ADP + H+ + Thiamin monophosphate  (cytoplasm)
   Genes: ERR2221121.contigs.RAST.CDS.2097

Subsystem: Thiamine metabolism